Organism: Chryseobacterium bernardetii. Proteins placed by automatic annotation (unreviewed entries).

Member: beta-ketoacyl-[acyl-carrier-protein] synthase III (EC 2.3.1.180). Genes: fabH (EG339_22585, A0A3G6TD47)
  malonyl-[ACP] + acetyl-CoA + H(+) = 3-oxobutanoyl-[ACP] + CO2 + CoA [RHEA:12080]
Member: 3-oxoacyl-[acyl-carrier-protein] reductase (EC 1.1.1.100). Genes: fabG (EG339_05580, A0A3G6U849)
  a (3R)-hydroxyacyl-[ACP] + NADP(+) = a 3-oxoacyl-[ACP] + NADPH + H(+) [RHEA:17397]
Member: beta-ketoacyl-[acyl-carrier-protein] synthase I (EC 2.3.1.41); beta-ketoacyl-[acyl-carrier-protein] synthase II (EC 2.3.1.179). Genes: fabF (EG339_03005, A0A3G6T2R6), fabF (EG339_06715, A0A3G6U852)
  a fatty acyl-[ACP] + malonyl-[ACP] + H(+) = a 3-oxoacyl-[ACP] + holo-[ACP] + CO2 [RHEA:22836]
  (9Z)-hexadecenoyl-[ACP] + malonyl-[ACP] + H(+) = 3-oxo-(11Z)-octadecenoyl-[ACP] + holo-[ACP] + CO2 [RHEA:55040]
Other members. Genes: acpP (EG339_03000, A0A3G6T2F9), accB (EG339_03420, A0A3G6T779)

Pathway: fatty acid biosynthesis (lipid metabolism) in Chryseobacterium bernardetii.
